Riboflavin/FAD biosynthesis in Fretibacterium fastidiosum SGP1

Genome GCF_000210715.1 (Synergistota); 9 of 12 orthologous groups present.

- ribA, GTP cyclohydrolase II (COG0807; EC 3.5.4.25): SY1_RS10945 (WP_279369736.1, 416 aa)
  GTP + 4 H2O = 2,5-diamino-6-hydroxy-4-(5-phosphoribosylamino)-pyrimidine + formate + 2 phosphate + 3 H(+)
- ArfB, 2-amino-5-formylamino-6-ribosylaminopyrimidin-4-one 5'-monophosphate deformylase (COG1402; EC 3.5.1.102): SY1_RS00500 (WP_015555819.1, 272 aa), SY1_RS01465 (WP_208872542.1, 275 aa), SY1_RS02885 (WP_208872649.1, 249 aa)
  2-amino-5-formylamino-6-(5-phospho-D-ribosylamino)pyrimidin-4(3H)-one + H2O = 2,5-diamino-6-(1-D-ribosylamino)pyrimidin-4(3H)-one 5'-phosphate + formate + H(+)
- RibD1, Diaminohydroxyphosphoribosylaminopyrimidine deaminase (COG0117; EC 3.5.4.26): SY1_RS10955 (WP_015557055.1, 371 aa)
  2,5-diamino-6-hydroxy-4-(5-phosphoribosylamino)-pyrimidine + H2O + H(+) = 5-amino-6-(5-phospho-D-ribosylamino)uracil + NH4(+)
- RibD2, 5-amino-6-(5-phosphoribosylamino)uracil reductase (COG1985; EC 1.1.1.193): SY1_RS10955 (WP_015557055.1, 371 aa)
  5-amino-6-(5-phospho-D-ribitylamino)uracil + NADP(+) = 5-amino-6-(5-phospho-D-ribosylamino)uracil + NADPH + H(+)
- RibB, 3,4-dihydroxy-2-butanone 4-phosphate synthase (COG0108; EC 4.1.99.12): SY1_RS10945 (WP_279369736.1, 416 aa)
  D-ribulose 5-phosphate = (2S)-2-hydroxy-3-oxobutyl phosphate + formate + H(+)
- RibE, 6,7-dimethyl-8-ribityllumazine synthase (COG0054; EC 2.5.1.78): SY1_RS10940 (WP_015557053.1, 166 aa)
  (2S)-2-hydroxy-3-oxobutyl phosphate + 5-amino-6-(D-ribitylamino)uracil = 6,7-dimethyl-8-(1-D-ribityl)lumazine + phosphate + 2 H2O + H(+)
- RibC, Riboflavin synthase (COG0307; EC 2.5.1.9): SY1_RS10950 (WP_015557054.1, 212 aa)
  2 6,7-dimethyl-8-(1-D-ribityl)lumazine + H(+) = 5-amino-6-(D-ribitylamino)uracil + riboflavin
- RibF1, FAD synthase (COG0196; EC 2.7.7.2): SY1_RS11490 (WP_015557121.1, 639 aa)
  FMN + ATP + H(+) = FAD + diphosphate
- RibL, FAD synthase (COG0615; EC 2.7.7.2): SY1_RS10705 (WP_208873776.1, 353 aa)
  FMN + ATP + H(+) = FAD + diphosphate
Not found in this genome: gch3 (COG2429), RibCA (COG1731), RifK (COG1339)
